Pentose phosphate pathway in Paenirhodobacter populi

Class: Carbohydrate degradation. Proteins placed by automatic annotation (unreviewed entries).

Sub-pathway: D-ribose 5-phosphate from D-ribulose 5-phosphate (non-oxidative stage)
Step 1 of 1: ribose-5-phosphate isomerase (EC 5.3.1.6). Genes: rpiA (D2T33_00720, A0A443J549), rpiA (D2T33_05930, A0A451GCU3)
  aldehydo-D-ribose 5-phosphate = D-ribulose 5-phosphate [RHEA:14657]

Sub-pathway: D-glyceraldehyde 3-phosphate and beta-D-fructose 6-phosphate from D-ribose 5-phosphate and D-xylulose 5-phosphate (non-oxidative stage)
Step 2 of 3: transaldolase (EC 2.2.1.2). Genes: fsa (D2T33_15110, A0A443IQ85)
  D-sedoheptulose 7-phosphate + D-glyceraldehyde 3-phosphate = D-erythrose 4-phosphate + beta-D-fructose 6-phosphate [RHEA:17053]

Sub-pathway: D-ribulose 5-phosphate from D-glucose 6-phosphate (oxidative stage)
Step 1 of 3: glucose-6-phosphate dehydrogenase (NADP(+)) (EC 1.1.1.49); glucose-6-phosphate dehydrogenase [NAD(P)(+)] (EC 1.1.1.363). Genes: zwf (D2T33_08895, A0A451GC76)
  D-glucose 6-phosphate + NADP(+) = 6-phospho-D-glucono-1,5-lactone + NADPH + H(+) [RHEA:15841]
Step 2 of 3: 6-phosphogluconolactonase (EC 3.1.1.31). Genes: pgl (D2T33_08900, A0A443IXJ7)
  6-phospho-D-glucono-1,5-lactone + H2O = 6-phospho-D-gluconate + H(+) [RHEA:12556]
